One subsystem of AGORA2 Alistipes timonensis ERR2221390, a genome-scale metabolic model of Alistipes timonensis ERR2221390, version 2.01: 12 reactions and 24 genes.

reaction | equation | compartment | EC | gene rule | PMID
N-Acetylneuraminate lyase | N-acetylneuraminate → N-acetyl-D-mannosamine + Pyruvate | cytosol | 4.1.3.3 | ERR2221390.contigs.RAST.CDS.2572 | -
N-Acetylglucosamine 2-Epimerase | N-acetyl-D-glucosamine ⇌ N-acetyl-D-mannosamine | cytosol | 5.1.3.8 | ERR2221390.contigs.RAST.CDS.372 or ERR2221390.contigs.RAST.CDS.3429 | -
UDP-N-acetyl-D-glucosamine 2-epimerase (Hydrolysis) | Water + UDP-N-acetyl-alpha-D-glucosamine(2-) ⇌ N-acetyl-D-mannosamine + proton + UDP | cytosol | 3.2.1.183, 5.1.3.14, 5.1.3.7 | ERR2221390.contigs.RAST.CDS.2879 | -
N-Acetylglucosamine-6-Phosphate Deacetylase | N-acetyl-D-glucosamine 6-phosphate(2-) + Water → Acetate + D-Glucosamine 6-phosphate | cytosol | 3.5.1.25 | ERR2221390.contigs.RAST.CDS.2411 | -
Glucosamine-6-Phosphate Deaminase | D-Glucosamine 6-phosphate + Water → D-Fructose 6-phosphate + Ammonium | cytosol | 3.5.99.6 | ERR2221390.contigs.RAST.CDS.2408 or ERR2221390.contigs.RAST.CDS.3359 or ERR2221390.contigs.RAST.CDS.3358 | -
Glutamine-Fructose-6-Phosphate Transaminase | D-Fructose 6-phosphate + L-glutamine → D-Glucosamine 6-phosphate + L-glutamate | cytosol | 2.6.1.16 | ERR2221390.contigs.RAST.CDS.3172 | -
Hexosaminidase | N,N-diacetylchitobiose + Water ⇌ 2 N-acetyl-D-glucosamine | cytosol | 3.2.1.52 | ERR2221390.contigs.RAST.CDS.1547 or ERR2221390.contigs.RAST.CDS.3380 or ERR2221390.contigs.RAST.CDS.711 or ERR2221390.contigs.RAST.CDS.3123 or ERR2221390.contigs.RAST.CDS.1987 or ERR2221390.contigs.RAST.CDS.2240 or ERR2221390.contigs.RAST.CDS.2002 or ERR2221390.contigs.RAST.CDS.3266 or ERR2221390.contigs.RAST.CDS.371 or ERR2221390.contigs.RAST.CDS.2418 or ERR2221390.contigs.RAST.CDS.1020 | -
UDP-N-Acetylglucosamine Diphosphorylase | N-Acetyl-D-glucosamine 1-phosphate + proton + UTP → Diphosphate + UDP-N-acetyl-alpha-D-glucosamine(2-) | cytosol | 2.7.7.23 | - | -
UDP-N-acetylglucosamine 2-epimerase | UDP-N-acetyl-alpha-D-glucosamine(2-) ⇌ UDP-N-acetyl-D-mannosamine | cytosol | 5.1.3.14 | ERR2221390.contigs.RAST.CDS.2879 | -
UDP-N-Acetylglucosamine 4-Epimerase | UDP-N-acetyl-alpha-D-glucosamine(2-) ⇌ UDP-N-acetyl-D-galactosamine(2-) | cytosol | 5.1.3.7 | ERR2221390.contigs.RAST.CDS.2397 or ERR2221390.contigs.RAST.CDS.1297 | -
UDP-N-acetylglucosamine acyltransferase | (R)-3-Hydroxytetradecanoyl-[acyl-carrier protein] + UDP-N-acetyl-alpha-D-glucosamine(2-) ⇌ acyl carrier protein + UDP-3-O-(3-hydroxytetradecanoyl)-N-acetylglucosamine | cytosol | 2.3.1.129 | ERR2221390.contigs.RAST.CDS.142 | -
UDP-N-acetylglucosamine 1-carboxyvinyltransferase (EC 2.5.1.7) | Phosphoenolpyruvate + UDP-N-acetyl-alpha-D-glucosamine(2-) ⇌ hydrogenphosphate + UDP-N-acetyl-3-O-(1-carboxyvinyl)-D-glucosamine | cytosol | 2.5.1.7 | ERR2221390.contigs.RAST.CDS.2574 | -

Genes: ERR2221390.contigs.RAST.CDS.372, ERR2221390.contigs.RAST.CDS.3429, ERR2221390.contigs.RAST.CDS.2572, ERR2221390.contigs.RAST.CDS.2411, ERR2221390.contigs.RAST.CDS.1547, ERR2221390.contigs.RAST.CDS.3380, ERR2221390.contigs.RAST.CDS.711, ERR2221390.contigs.RAST.CDS.3123, ERR2221390.contigs.RAST.CDS.1987, ERR2221390.contigs.RAST.CDS.2240, ERR2221390.contigs.RAST.CDS.2002, ERR2221390.contigs.RAST.CDS.3266, ERR2221390.contigs.RAST.CDS.371, ERR2221390.contigs.RAST.CDS.2418, ERR2221390.contigs.RAST.CDS.1020, ERR2221390.contigs.RAST.CDS.2408, ERR2221390.contigs.RAST.CDS.3359, ERR2221390.contigs.RAST.CDS.3358, ERR2221390.contigs.RAST.CDS.3172, ERR2221390.contigs.RAST.CDS.2879, ERR2221390.contigs.RAST.CDS.2397, ERR2221390.contigs.RAST.CDS.1297, ERR2221390.contigs.RAST.CDS.142, ERR2221390.contigs.RAST.CDS.2574

Subsystem: Aminosugar metabolism